A KEGG organism pathway
Organism: Roseibium algicola (Prokaryotes > Bacteria > Alphaproteobacteria > Roseibium)
Derived from the reference map by orthology, which does not show that the pathway is active here.

[Interactions and regulation (reference wiring, genes placed by orthology)]
* Key: -> activation, -| inhibition, => induced expression, =| repressed expression, --- binding, -+- dissociation, ..> indirect effect, -/- lost interaction, ... state change.
* UDPMurNAc(oyl-L-Ala-D-gamma-Glu-L-Lys-D-Ala-D-Ala) -| B0E33_03295 [ampR]
* B0E33_27005 [nagZ] -| B0E33_03295 [ampR] (indirect effect)
* beta-Lactam antibiotics -| B0E33_12000 [mrcA]/B0E33_23855 [mrcA]/B0E33_25340 [mrcA]; B0E33_21190 [ftsI]; the complex of B0E33_03465 [acrB] group (B0E33_03465 [acrB], B0E33_09365 [acrB], B0E33_14980 [acrB], B0E33_15320 [acrB], B0E33_26100 [acrB]) + B0E33_03470 [acrA] group (B0E33_03470 [acrA], B0E33_09370 [acrA], B0E33_14975 [acrA], B0E33_15325 [acrA], B0E33_26095 [acrA]) + B0E33_16840 [tolC]/B0E33_27150 [tolC]
* beta-Lactam antibiotics -> B0E33_03650 [oppA] group (B0E33_03650 [oppA], B0E33_03645 [oppB], B0E33_03640 [oppC], B0E33_03635 [oppF]) (indirect effect)
* B0E33_03650 [oppA] group -> B0E33_27005 [nagZ] (indirect effect)
* B0E33_27005 [nagZ] -| B0E33_17290 [blaI] (indirect effect)

[Genes]
* B0E33_27005: beta-N-acetylhexosaminidase [K01207; EC 3.2.1.52]
* B0E33_03295: LysR family transcriptional regulator [K17850]
* B0E33_03650: ABC transporter substrate-binding protein [K15580]
* B0E33_03645: ABC transporter [K15581]
* B0E33_03640: peptide ABC transporter permease [K15582]
* B0E33_03635: ABC transporter ATP-binding protein [K10823, K15583]
* B0E33_17290: transcriptional regulator [K02171]
* B0E33_03290: class
* B0E33_03470: efflux transporter periplasmic adaptor subunit [K03585]
* B0E33_09370: hypothetical protein [K03585]
* B0E33_14975: efflux transporter periplasmic adaptor subunit [K03585]
* B0E33_15325: efflux transporter periplasmic adaptor subunit [K03585]
* B0E33_26095: MexE family multidrug efflux RND transporter periplasmic adaptor subunit [K03585]
* B0E33_03465: multidrug transporter AcrB [K18138]
* B0E33_09365: multidrug efflux RND transporter permease subunit [K18138]
* B0E33_14980: multidrug transporter AcrB [K18138]
* B0E33_15320: hydrophobe/amphiphile efflux-1 family RND transporter [K18138]
* B0E33_26100: RND transporter [K18138]
* B0E33_16840: type I secretion protein TolC [K12340]
* B0E33_27150: type I secretion protein TolC [K12340]
* B0E33_12000: penicillin-binding protein [K05366; EC 2.4.99.28, 3.4.16.4]
* B0E33_23855: penicillin-binding protein [K05366; EC 2.4.99.28, 3.4.16.4]
* B0E33_25340: penicillin-binding protein [K05366; EC 2.4.99.28, 3.4.16.4]
* B0E33_21190: cell division protein [K03587; EC 3.4.16.4]

This pathway is beta-Lactam resistance - Roseibium algicola.
KEGG pathway lagg01501
Class: Human Diseases > Drug resistance: antimicrobial

The beta-lactam antibiotics are the most widely used group of antibiotics, which exert their effect by interfering with the structural crosslinking of peptidoglycans in bacterial cell walls. Over the past decades, a rapid increase in the number of beta-lactam-resistant clinical isolates is observed. Bacterial resistance to beta-lactam antibiotics can be achieved by any of the following strategies: producing inactivating enzymes called beta-lactamases, altering the beta-lactam targets of penicillin-binding proteins (PBPs), reducing transport of beta-lactams into the periplasmic space via changes in porins, and using the mechanisms for exclusion of beta-lactams by way of efflux pumps. Resistance may result from intrinsic properties of organisms, through gene mutations, and through plasmid- and transposon-specified genes.
